Organism: Symmachiella dynata. Proteins placed by automatic annotation (unreviewed entries).

Sub-pathway: UDP from UMP (UMPK route)
Step 1 of 1: UMP kinase (EC 2.7.4.22). Genes: pyrH (Mal52_45490, A0A517ZUA7)
  UMP + ATP = UDP + ADP [RHEA:24400]

Sub-pathway: CTP from UDP
Step 2 of 2: CTP synthase (glutamine hydrolyzing) (EC 6.3.4.2). Genes: pyrG (Mal52_46230, A0A517ZUM5)
  UTP + L-glutamine + ATP + H2O = CTP + L-glutamate + ADP + phosphate + 2 H(+) [RHEA:26426]
  UTP + NH4(+) + ATP = CTP + ADP + phosphate + 2 H(+) [RHEA:16597]
  L-glutamine + H2O = L-glutamate + NH4(+) [RHEA:15889]

Pathway: CTP biosynthesis via de novo pathway (pyrimidine metabolism) in Symmachiella dynata.
